Pentose phosphate pathway in Ursus maritimus

Class: Carbohydrate degradation. Proteins placed by automatic annotation (unreviewed entries).

Sub-pathway: D-ribose 5-phosphate from D-ribulose 5-phosphate (non-oxidative stage)
Step 1 of 1: ribose-5-phosphate isomerase (EC 5.3.1.6). Genes: RPIA (A0A384CVD0)
  aldehydo-D-ribose 5-phosphate = D-ribulose 5-phosphate [RHEA:14657]

Sub-pathway: D-glyceraldehyde 3-phosphate and beta-D-fructose 6-phosphate from D-ribose 5-phosphate and D-xylulose 5-phosphate (non-oxidative stage)
Step 2 of 3: transaldolase (EC 2.2.1.2). Genes: TALDO1 (A0A8M1GJ05)
  D-sedoheptulose 7-phosphate + D-glyceraldehyde 3-phosphate = D-erythrose 4-phosphate + beta-D-fructose 6-phosphate [RHEA:17053]

Sub-pathway: D-ribulose 5-phosphate from D-glucose 6-phosphate (oxidative stage)
Step 1 of 3: glucose-6-phosphate dehydrogenase (NADP(+)) (EC 1.1.1.49); glucose-6-phosphate dehydrogenase [NAD(P)(+)] (EC 1.1.1.363). Genes: G6PD (A0A8M1FGU6)
  D-glucose 6-phosphate + NADP(+) = 6-phospho-D-glucono-1,5-lactone + NADPH + H(+) [RHEA:15841]
Step 2 of 3: 6-phosphogluconolactonase (EC 3.1.1.31). Genes: PGLS (A0A8M1FSC4)
  6-phospho-D-glucono-1,5-lactone + H2O = 6-phospho-D-gluconate + H(+) [RHEA:12556]
Step 2 of 3: 6-phosphogluconolactonase (EC 3.1.1.31); glucose-6-phosphate dehydrogenase (NADP(+)) (EC 1.1.1.49); glucose-6-phosphate dehydrogenase [NAD(P)(+)] (EC 1.1.1.363); glucose 1-dehydrogenase [NAD(P)(+)] (EC 1.1.1.47). Genes: H6PD (A0A8M1H0Z2)
  6-phospho-D-glucono-1,5-lactone + H2O = 6-phospho-D-gluconate + H(+) [RHEA:12556]
  D-glucose 6-phosphate + NADP(+) = 6-phospho-D-glucono-1,5-lactone + NADPH + H(+) [RHEA:15841]
  D-glucose 6-phosphate + NAD(+) = 6-phospho-D-glucono-1,5-lactone + NADH + H(+) [RHEA:38215]
  D-glucose + NAD(+) = D-glucono-1,5-lactone + NADH + H(+) [RHEA:14293]
  D-glucosamine 6-phosphate + NADP(+) = 2-amino-2-deoxy-6-phospho-D-glucono-1,5-lactone + NADPH + 2 H(+) [RHEA:62088]
  D-galactose 6-phosphate + NADP(+) = 6-phospho-D-galactono-1,5-lactone + NADPH + H(+) [RHEA:62072]
  D-glucose 6-sulfate + NADP(+) = 6-sulfo-D-glucono-1,5-lactone + NADPH + H(+) [RHEA:62080]
  2-deoxy-D-glucose 6-phosphate + NADP(+) = 2-deoxy-6-phospho-D-glucono-1,5-lactone + NADPH + H(+) [RHEA:62068]
  D-glucose + NADP(+) = D-glucono-1,5-lactone + NADPH + H(+) [RHEA:14405]
  D-galactose 6-phosphate + NAD(+) = 6-phospho-D-galactono-1,5-lactone + NADH + H(+) [RHEA:62076]
  2-deoxy-D-glucose 6-phosphate + NAD(+) = 2-deoxy-6-phospho-D-glucono-1,5-lactone + NADH + H(+) [RHEA:62064]
Step 2 of 3: 6-phosphogluconolactonase (EC 3.1.1.31); glucose-6-phosphate dehydrogenase (NADP(+)) (EC 1.1.1.49); glucose-6-phosphate dehydrogenase [NAD(P)(+)] (EC 1.1.1.363); glucose 1-dehydrogenase [NAD(P)(+)] (EC 1.1.1.47). Genes: H6PD (A0A8M1H0Y7)
  6-phospho-D-glucono-1,5-lactone + H2O = 6-phospho-D-gluconate + H(+) [RHEA:12556]
  D-glucose 6-phosphate + NADP(+) = 6-phospho-D-glucono-1,5-lactone + NADPH + H(+) [RHEA:15841]
  D-glucose 6-phosphate + NAD(+) = 6-phospho-D-glucono-1,5-lactone + NADH + H(+) [RHEA:38215]
  D-glucose + NADP(+) = D-glucono-1,5-lactone + NADPH + H(+) [RHEA:14405]
  2-deoxy-D-glucose 6-phosphate + NADP(+) = 2-deoxy-6-phospho-D-glucono-1,5-lactone + NADPH + H(+) [RHEA:62068]
  D-galactose 6-phosphate + NAD(+) = 6-phospho-D-galactono-1,5-lactone + NADH + H(+) [RHEA:62076]
  2-deoxy-D-glucose 6-phosphate + NAD(+) = 2-deoxy-6-phospho-D-glucono-1,5-lactone + NADH + H(+) [RHEA:62064]
  D-galactose 6-phosphate + NADP(+) = 6-phospho-D-galactono-1,5-lactone + NADPH + H(+) [RHEA:62072]
  D-glucose 6-sulfate + NADP(+) = 6-sulfo-D-glucono-1,5-lactone + NADPH + H(+) [RHEA:62080]
  D-glucose + NAD(+) = D-glucono-1,5-lactone + NADH + H(+) [RHEA:14293]
  D-glucosamine 6-phosphate + NADP(+) = 2-amino-2-deoxy-6-phospho-D-glucono-1,5-lactone + NADPH + 2 H(+) [RHEA:62088]
Step 2 of 3: 6-phosphogluconolactonase (EC 3.1.1.31); glucose-6-phosphate dehydrogenase (NADP(+)) (EC 1.1.1.49); glucose-6-phosphate dehydrogenase [NAD(P)(+)] (EC 1.1.1.363); glucose 1-dehydrogenase [NAD(P)(+)] (EC 1.1.1.47). Genes: H6PD (A0A384CDR3)
  6-phospho-D-glucono-1,5-lactone + H2O = 6-phospho-D-gluconate + H(+) [RHEA:12556]
  D-glucose 6-phosphate + NADP(+) = 6-phospho-D-glucono-1,5-lactone + NADPH + H(+) [RHEA:15841]
  D-glucose 6-phosphate + NAD(+) = 6-phospho-D-glucono-1,5-lactone + NADH + H(+) [RHEA:38215]
  2-deoxy-D-glucose 6-phosphate + NAD(+) = 2-deoxy-6-phospho-D-glucono-1,5-lactone + NADH + H(+) [RHEA:62064]
  D-galactose 6-phosphate + NAD(+) = 6-phospho-D-galactono-1,5-lactone + NADH + H(+) [RHEA:62076]
  2-deoxy-D-glucose 6-phosphate + NADP(+) = 2-deoxy-6-phospho-D-glucono-1,5-lactone + NADPH + H(+) [RHEA:62068]
  D-glucose + NADP(+) = D-glucono-1,5-lactone + NADPH + H(+) [RHEA:14405]
  D-galactose 6-phosphate + NADP(+) = 6-phospho-D-galactono-1,5-lactone + NADPH + H(+) [RHEA:62072]
  D-glucosamine 6-phosphate + NADP(+) = 2-amino-2-deoxy-6-phospho-D-glucono-1,5-lactone + NADPH + 2 H(+) [RHEA:62088]
  D-glucose 6-sulfate + NADP(+) = 6-sulfo-D-glucono-1,5-lactone + NADPH + H(+) [RHEA:62080]
  D-glucose + NAD(+) = D-glucono-1,5-lactone + NADH + H(+) [RHEA:14293]
Step 2 of 3: 6-phosphogluconolactonase (EC 3.1.1.31); glucose-6-phosphate dehydrogenase (NADP(+)) (EC 1.1.1.49); glucose-6-phosphate dehydrogenase [NAD(P)(+)] (EC 1.1.1.363); glucose 1-dehydrogenase [NAD(P)(+)] (EC 1.1.1.47). Genes: H6PD (A0A452VI19)
  6-phospho-D-glucono-1,5-lactone + H2O = 6-phospho-D-gluconate + H(+) [RHEA:12556]
  D-glucose 6-phosphate + NADP(+) = 6-phospho-D-glucono-1,5-lactone + NADPH + H(+) [RHEA:15841]
  D-glucose 6-phosphate + NAD(+) = 6-phospho-D-glucono-1,5-lactone + NADH + H(+) [RHEA:38215]
  D-glucose 6-sulfate + NADP(+) = 6-sulfo-D-glucono-1,5-lactone + NADPH + H(+) [RHEA:62080]
  D-galactose 6-phosphate + NADP(+) = 6-phospho-D-galactono-1,5-lactone + NADPH + H(+) [RHEA:62072]
  2-deoxy-D-glucose 6-phosphate + NADP(+) = 2-deoxy-6-phospho-D-glucono-1,5-lactone + NADPH + H(+) [RHEA:62068]
  2-deoxy-D-glucose 6-phosphate + NAD(+) = 2-deoxy-6-phospho-D-glucono-1,5-lactone + NADH + H(+) [RHEA:62064]
  D-glucose + NAD(+) = D-glucono-1,5-lactone + NADH + H(+) [RHEA:14293]
  D-glucose + NADP(+) = D-glucono-1,5-lactone + NADPH + H(+) [RHEA:14405]
  D-glucosamine 6-phosphate + NADP(+) = 2-amino-2-deoxy-6-phospho-D-glucono-1,5-lactone + NADPH + 2 H(+) [RHEA:62088]
  D-galactose 6-phosphate + NAD(+) = 6-phospho-D-galactono-1,5-lactone + NADH + H(+) [RHEA:62076]
Step 3 of 3: phosphogluconate dehydrogenase (NADP(+)-dependent, decarboxylating) (EC 1.1.1.44). Genes: PGD (A0A8M1H293)
  6-phospho-D-gluconate + NADP(+) = D-ribulose 5-phosphate + CO2 + NADPH [RHEA:10116]
